DUMP biosynthesis in Mycobacterium sinensis

Class: Pyrimidine metabolism. Proteins placed by automatic annotation (unreviewed entries).

Sub-pathway: dUMP from dCTP
Step 1 of 1: dCTP deaminase (dUMP-forming) (EC 3.5.4.30). Genes: dcd (JDM601_0322, F5YZP6)
  dCTP + 2 H2O = dUMP + NH4(+) + diphosphate [RHEA:19205]

Sub-pathway: dUMP from dCTP (dUTP route)
Step 2 of 2: dUTP diphosphatase (EC 3.6.1.23). Genes: dut (JDM601_2439, F5YW28)
  dUTP + H2O = dUMP + diphosphate + H(+) [RHEA:10248]
